Organism: Dicrurus megarhynchus. Proteins placed by automatic annotation (unreviewed entries).

Sub-pathway: (R)-mevalonate from acetyl-CoA
Step 2 of 3: hydroxymethylglutaryl-CoA synthase (EC 2.3.3.10). Genes: Hmgcs2 (DICMEG_R07583, A0A7K9ZH25), Hmgcs1 (DICMEG_R01066, A0A7L0ABF4)
  acetoacetyl-CoA + acetyl-CoA + H2O = (3S)-3-hydroxy-3-methylglutaryl-CoA + CoA + H(+) [RHEA:10188]
Step 3 of 3: hydroxymethylglutaryl-CoA reductase (NADPH) (EC 1.1.1.34). Genes: Hmgcr (DICMEG_R10297, A0A7K9ZYE3)
  (R)-mevalonate + 2 NADP(+) + CoA = (3S)-3-hydroxy-3-methylglutaryl-CoA + 2 NADPH + 2 H(+) [RHEA:15989]

Pathway: (R)-mevalonate biosynthesis (metabolic intermediate biosynthesis) in Dicrurus megarhynchus.
